Organism: Methanofollis aquaemaris. Proteins placed by automatic annotation (unreviewed entries).

Sub-pathway: FAD from FMN
Step 1 of 1: FAD synthase (EC 2.7.7.2). Genes: ribL (RJ40_07260, A0A8A3S6G0)
  FMN + ATP + H(+) = FAD + diphosphate [RHEA:17237]

Pathway: FAD biosynthesis (cofactor biosynthesis) in Methanofollis aquaemaris.
